Amino acids and related molecules in Roseibaca calidilacus HL 91
Subsystem of EMBL GEMs Roseibaca calidilacus HL 91, a genome-scale metabolic model of Roseibaca calidilacus HL 91. It holds 8 reactions and 5 genes.
The model file names no subsystems; reactions are grouped by the subsystem or pathway that their identifiers have in BiGG, VMH, KEGG or MetaCyc, so a group may be only a fragment of its pathway.

reaction | equation | compartment | EC | gene rule | PMID
HSTPTr: Histidinol phosphate transaminase | L-Glutamate + 3-(Imidazol-4-yl)-2-oxopropyl phosphate -> 2-Oxoglutarate + H+ + L-Histidinol phosphate | cytosol | 2.6.1.9 | WP_072247398.1 | -
OCBT_1: Ornithine carbamoyltransferase | Carbamoyl phosphate + L Ornithine <-> L-Citrulline + H+ + Phosphate | cytosol | 2.1.3.3 | WP_072246546.1 | -
RHCYS: 5 deoxyribos 5 ylhomocysteinase | H2O + S-Ribosyl-L-homocysteine -> L-Homocysteine + D-Ribose | cytosol | 4.4.1.21 | - | -
TRPAS1: Tryptophanase  L cysteine | L-Cysteine + H2O -> H+ + Hydrogen sulfide + Ammonium + Pyruvate | cytosol | 4.4.1.1, 4.4.1.28, 4.4.1.8 | WP_072247609.1 | -
METSR_R1: L methionine R oxide reductase  trdrd | Reduced thioredoxin + L methionine R oxide -> H2O + L-Methionine + Oxidized thioredoxin | cytosol | - | WP_072245486.1 | -
METSR_R2: L methionine R oxide  H2O2 | Hydrogen peroxide + L-Methionine -> H2O + L methionine R oxide | cytosol | - | WP_072245486.1 | -
METSR_S2: L methionine S oxide reductase  H2O2 | Hydrogen peroxide + L-Methionine -> H2O + L Methionine S oxide | cytosol | - | WP_072247272.1 | -
METSR_S1: L methionine S oxide reductase  trdrd | Reduced thioredoxin + L Methionine S oxide -> H2O + L-Methionine + Oxidized thioredoxin | cytosol | 1.8.4.13, 1.8.4.14 | WP_072247272.1 | -

Genes: WP_072247398.1, WP_072245486.1, WP_072247272.1, WP_072246546.1, WP_072247609.1